# Purine metabolism - Croceicoccus naphthovorans
KEGG pathway cna00230
Organism: Croceicoccus naphthovorans (Prokaryotes > Bacteria > Alphaproteobacteria > Croceicoccus)
Projected from a reference pathway through KEGG orthologs, so not all of it need apply to this organism.
Only part of this genome's gene assignments is listed here.
Class: Metabolism > Nucleotide metabolism

De novo purine biosynthesis, PRPP + glutamine => IMP (module M00048, complete in this genome):
1. 5-Phospho-alpha-D-ribose 1-diphosphate + L-Glutamine => 5-Phosphoribosylamine. 5-Phosphoribosylamine + Diphosphate + L-Glutamate <=> L-Glutamine + 5-Phospho-alpha-D-ribose 1-diphosphate + H2O (R01072, EC 2.4.2.14). Catalysed by amidophosphoribosyltransferase: AB433_11565.
2. 5-Phosphoribosylamine => 5'-Phosphoribosylglycinamide. ATP + 5-Phosphoribosylamine + Glycine <=> ADP + Orthophosphate + 5'-Phosphoribosylglycinamide (R04144, EC 6.3.4.13). Catalysed by phosphoribosylamine---glycine ligase: AB433_16005.
3. 5'-Phosphoribosylglycinamide => 5'-Phosphoribosyl-N-formylglycinamide. 10-Formyltetrahydrofolate + 5'-Phosphoribosylglycinamide <=> Tetrahydrofolate + 5'-Phosphoribosyl-N-formylglycinamide (R04325, EC 2.1.2.2). Catalysed by phosphoribosylglycinamide formyltransferase 1: AB433_03090.
4. 5'-Phosphoribosyl-N-formylglycinamide => 2-(Formamido)-N1-(5'-phosphoribosyl)acetamidine. ATP + 5'-Phosphoribosyl-N-formylglycinamide + L-Glutamine + H2O <=> ADP + Orthophosphate + 2-(Formamido)-N1-(5'-phosphoribosyl)acetamidine + L-Glutamate (R04463, EC 6.3.5.3). Catalysed by phosphoribosylformylglycinamidine synthase subunit PurS: AB433_03170; phosphoribosylformylglycinamidine synthase subunit PurQ / glutaminase: AB433_03165; phosphoribosylformylglycinamidine synthase subunit PurL: AB433_06860.
5. 2-(Formamido)-N1-(5'-phosphoribosyl)acetamidine => Aminoimidazole ribotide. ATP + 2-(Formamido)-N1-(5'-phosphoribosyl)acetamidine <=> ADP + Orthophosphate + Aminoimidazole ribotide (R04208, EC 6.3.3.1). Catalysed by phosphoribosylformylglycinamidine cyclo-ligase: AB433_03100.
6. Aminoimidazole ribotide => 5-Carboxyamino-1-(5-phospho-D-ribosyl)imidazole. ATP + Aminoimidazole ribotide + HCO3- <=> ADP + Orthophosphate + 5-Carboxyamino-1-(5-phospho-D-ribosyl)imidazole (R07404, EC 6.3.4.18). Catalysed by 5-(carboxyamino)imidazole ribonucleotide synthase: AB433_01450.
7. 5-Carboxyamino-1-(5-phospho-D-ribosyl)imidazole <=> 1-(5-Phospho-D-ribosyl)-5-amino-4-imidazolecarboxylate (R07405, EC 5.4.99.18). Catalysed by 5-(carboxyamino)imidazole ribonucleotide mutase: purE (AB433_01455).
8. 1-(5-Phospho-D-ribosyl)-5-amino-4-imidazolecarboxylate <=> 1-(5'-Phosphoribosyl)-5-amino-4-(N-succinocarboxamide)-imidazole. ATP + 1-(5-Phospho-D-ribosyl)-5-amino-4-imidazolecarboxylate + L-Aspartate <=> ADP + Orthophosphate + 1-(5'-Phosphoribosyl)-5-amino-4-(N-succinocarboxamide)-imidazole (R04591, EC 6.3.2.6). Catalysed by phosphoribosylaminoimidazole-succinocarboxamide synthase: AB433_03185.
9. 1-(5'-Phosphoribosyl)-5-amino-4-(N-succinocarboxamide)-imidazole <=> 1-(5'-Phosphoribosyl)-5-amino-4-imidazolecarboxamide. 1-(5'-Phosphoribosyl)-5-amino-4-(N-succinocarboxamide)-imidazole <=> Fumarate + 1-(5'-Phosphoribosyl)-5-amino-4-imidazolecarboxamide (R04559, EC 4.3.2.2). Catalysed by adenylosuccinate lyase: AB433_06250.
10. 1-(5'-Phosphoribosyl)-5-amino-4-imidazolecarboxamide => 1-(5'-Phosphoribosyl)-5-formamido-4-imidazolecarboxamide. 10-Formyltetrahydrofolate + 1-(5'-Phosphoribosyl)-5-amino-4-imidazolecarboxamide <=> Tetrahydrofolate + 1-(5'-Phosphoribosyl)-5-formamido-4-imidazolecarboxamide (R04560, EC 2.1.2.3). Catalysed by phosphoribosylaminoimidazolecarboxamide formyltransferase / IMP cyclohydrolase: purH (AB433_01555).
11. 1-(5'-Phosphoribosyl)-5-formamido-4-imidazolecarboxamide <=> IMP. IMP + H2O <=> 1-(5'-Phosphoribosyl)-5-formamido-4-imidazolecarboxamide (R01127, EC 3.5.4.10). Catalysed by phosphoribosylaminoimidazolecarboxamide formyltransferase / IMP cyclohydrolase: purH.

Guanine ribonucleotide biosynthesis, IMP => GDP,GTP (module M00050, complete in this genome):
1. IMP => Xanthosine 5'-phosphate. IMP + NAD+ + H2O <=> Xanthosine 5'-phosphate + NADH + H+ (R01130, EC 1.1.1.205). Catalysed by IMP dehydrogenase: AB433_11630.
2. Xanthosine 5'-phosphate => GMP. ATP + Xanthosine 5'-phosphate + Ammonia <=> AMP + Diphosphate + GMP (R01230, EC 6.3.5.2). Catalysed by GMP synthase (glutamine-hydrolysing): guaA (AB433_10995). Alternatively: ATP + Xanthosine 5'-phosphate + L-Glutamine + H2O <=> AMP + Diphosphate + GMP + L-Glutamate (R01231, EC 6.3.5.2). Catalysed by GMP synthase (glutamine-hydrolysing): guaA.
3. GMP <=> GDP. ATP + GMP <=> ADP + GDP (R00332, EC 2.7.4.8). Catalysed by guanylate kinase: AB433_07270.
4. GDP <=> GTP. ATP + GDP <=> ADP + GTP (R00330, EC 2.7.4.6). Catalysed by nucleoside-diphosphate kinase: ndk (AB433_03070).

Adenine ribonucleotide biosynthesis, IMP => ADP,ATP (module M00049, complete in this genome):
1. IMP => N6-(1,2-Dicarboxyethyl)-AMP. GTP + IMP + L-Aspartate <=> GDP + Orthophosphate + N6-(1,2-Dicarboxyethyl)-AMP (R01135, EC 6.3.4.4). Catalysed by adenylosuccinate synthase: AB433_04165.
2. N6-(1,2-Dicarboxyethyl)-AMP => AMP. N6-(1,2-Dicarboxyethyl)-AMP <=> Fumarate + AMP (R01083, EC 4.3.2.2). Catalysed by adenylosuccinate lyase: AB433_06250.
3. AMP <=> ADP. ATP + AMP <=> 2 ADP (R00127, EC 2.7.4.3). Catalysed by adenylate kinase: AB433_05845.
4. ADP <=> ATP. ATP + NDP <=> ADP + Nucleoside triphosphate (R00331, EC 2.7.4.6). Catalysed by nucleoside-diphosphate kinase: ndk.

Deoxyribonucleotide biosynthesis, ADP/GDP/CDP/UDP => dATP/dGTP/dCTP/dUTP (module M00053, complete in this genome):
1. ADP => dADP. dADP + Thioredoxin disulfide + H2O <=> Thioredoxin + ADP (R02017, EC 1.17.4.1). Catalysed by ribonucleoside-diphosphate reductase alpha chain: AB433_10150; ribonucleoside-diphosphate reductase beta chain: AB433_10120.
2. dADP <=> dATP. ATP + dADP <=> ADP + dATP (R01137, EC 2.7.4.6). Catalysed by nucleoside-diphosphate kinase: ndk.
3. New starting compound: GDP => dGDP. dGDP + Thioredoxin disulfide + H2O <=> GDP + Thioredoxin (R02019, EC 1.17.4.1). Catalysed by ribonucleoside-diphosphate reductase alpha chain: AB433_10150; ribonucleoside-diphosphate reductase beta chain: AB433_10120.
4. dGDP <=> dGTP. ATP + dGDP <=> ADP + dGTP (R01857, EC 2.7.4.6). Catalysed by nucleoside-diphosphate kinase: ndk.
5. New starting compound: CDP => dCDP. dCDP + Thioredoxin disulfide + H2O <=> Thioredoxin + CDP (R02024, EC 1.17.4.1). Catalysed by ribonucleoside-diphosphate reductase alpha chain: AB433_10150; ribonucleoside-diphosphate reductase beta chain: AB433_10120.
6. dCDP => dCTP. ATP + dCDP <=> ADP + dCTP (R02326, EC 2.7.4.6). Catalysed by nucleoside-diphosphate kinase: ndk.
7. New starting compound: UDP => dUDP. dUDP + Thioredoxin disulfide + H2O <=> Thioredoxin + UDP (R02018, EC 1.17.4.1). Catalysed by ribonucleoside-diphosphate reductase alpha chain: AB433_10150; ribonucleoside-diphosphate reductase beta chain: AB433_10120.
8. dUDP => dUTP. ATP + dUDP <=> ADP + dUTP (R02331, EC 2.7.4.6). Catalysed by nucleoside-diphosphate kinase: ndk.

Adenine ribonucleotide degradation, AMP => Urate (module M00958, partly present):
1. AMP => IMP. Reaction R00181.
2. IMP => Inosine. IMP + H2O <=> Inosine + Orthophosphate (R01126, EC 3.1.3.5). Catalysed by 5'-nucleotidase: AB433_00240; 5'/3'-nucleotidase: AB433_09880, AB433_18820.
3. From the substrate of step 1: AMP => Adenosine. AMP + H2O <=> Adenosine + Orthophosphate (R00183, EC 3.1.3.5). Catalysed by 5'-nucleotidase: AB433_00240; 5'/3'-nucleotidase: AB433_09880, AB433_18820.
4. Adenosine => Inosine. Adenosine + H2O <=> Inosine + Ammonia (R01560, EC 3.5.4.4). Catalysed by purine-nucleoside/S-methyl-5'-thioadenosine phosphorylase / adenosine deaminase: AB433_02195.
5. Inosine <=> Hypoxanthine. Inosine + Orthophosphate <=> Hypoxanthine + alpha-D-Ribose 1-phosphate (R01863, EC 2.4.2.1). Catalysed by purine-nucleoside/S-methyl-5'-thioadenosine phosphorylase / adenosine deaminase: AB433_02195.
6. Hypoxanthine => Xanthine. Hypoxanthine + NAD+ + H2O <=> Xanthine + NADH + H+ (R01768, EC 1.17.1.4). Catalysed by xanthine dehydrogenase YagR molybdenum-binding subunit: AB433_05030; xanthine dehydrogenase YagS FAD-binding subunit: AB433_05035.
7. Xanthine => Urate. Xanthine + NAD+ + H2O <=> Urate + NADH + H+ (R02103, EC 1.17.1.4). Catalysed by xanthine dehydrogenase YagR molybdenum-binding subunit: AB433_05030; xanthine dehydrogenase YagS FAD-binding subunit: AB433_05035.

Guanine ribonucleotide degradation, GMP => Urate (module M00959, partly present):
1. GMP => Guanosine. GMP + H2O <=> Guanosine + Orthophosphate (R01227, EC 3.1.3.5). Catalysed by 5'-nucleotidase: AB433_00240; 5'/3'-nucleotidase: AB433_09880, AB433_18820.
2. Guanosine <=> Guanine. Guanosine + Orthophosphate <=> Guanine + alpha-D-Ribose 1-phosphate (R02147, EC 2.4.2.1). Catalysed by purine-nucleoside/S-methyl-5'-thioadenosine phosphorylase / adenosine deaminase: AB433_02195.
3. Guanine => Xanthine. Reaction R01676.
4. Xanthine => Urate. Reaction R02103 (AB433_05030, AB433_05035), as in step 7 of module M00958.

Further reactions:
- D-Ribose 5-phosphate => 5-Phospho-alpha-D-ribose 1-diphosphate. ATP + D-Ribose 5-phosphate <=> AMP + 5-Phospho-alpha-D-ribose 1-diphosphate (R01049, EC 2.7.6.1). Catalysed by ribose-phosphate pyrophosphokinase: AB433_14180, AB433_14795.
- 1-(5'-Phosphoribosyl)-5-amino-4-imidazolecarboxamide <=> 5-Amino-4-imidazolecarboxyamide. 1-(5'-Phosphoribosyl)-5-amino-4-imidazolecarboxamide + Diphosphate <=> 5-Amino-4-imidazolecarboxyamide + 5-Phospho-alpha-D-ribose 1-diphosphate (R04378, EC 2.4.2.7). Catalysed by adenine phosphoribosyltransferase: AB433_06650.
- AMP => Adenine. AMP + H2O <=> Adenine + D-Ribose 5-phosphate (R00182, EC 3.2.2.4). Catalysed by AMP nucleosidase: AB433_11910.
- dAMP <=> dADP. ATP + dAMP <=> ADP + dADP (R01547, EC 2.7.4.3). Catalysed by adenylate kinase: AB433_05845.
- dAMP <=> Deoxyadenosine. dAMP + H2O <=> Deoxyadenosine + Orthophosphate (R02088, EC 3.1.3.5). Catalysed by 5'-nucleotidase: AB433_00240; 5'/3'-nucleotidase: AB433_09880, AB433_18820.
- AMP <=> Adenine. AMP + Diphosphate <=> Adenine + 5-Phospho-alpha-D-ribose 1-diphosphate (R00190, EC 2.4.2.7). Catalysed by adenine phosphoribosyltransferase: AB433_06650.
- Adenosine <=> Adenine. Adenosine + Orthophosphate <=> Adenine + alpha-D-Ribose 1-phosphate (R01561, EC 2.4.2.1). Catalysed by purine-nucleoside/S-methyl-5'-thioadenosine phosphorylase / adenosine deaminase: AB433_02195.
- Xanthosine 5'-phosphate => Xanthosine. Xanthosine 5'-phosphate + H2O <=> Xanthosine + Orthophosphate (R02719, EC 3.1.3.5). Catalysed by 5'-nucleotidase: AB433_00240; 5'/3'-nucleotidase: AB433_09880, AB433_18820.
- ATP => AMP. ATP + H2O <=> AMP + Diphosphate (R00087, EC 3.6.1.9). Catalysed by nucleoside triphosphate diphosphatase: mazG (AB433_08805).
- ATP => 3',5'-Cyclic AMP. ATP <=> 3',5'-Cyclic AMP + Diphosphate (R00089, EC 4.6.1.1). Catalysed by adenylate cyclase: AB433_09370.
- 3',5'-Cyclic AMP => AMP. 3',5'-Cyclic AMP + H2O <=> AMP (R00191, EC 3.1.4.53). Catalysed by 3',5'-cyclic-AMP phosphodiesterase: AB433_00150.
- dGTP => dGMP. dGTP + H2O <=> dGMP + Diphosphate (R01855, EC 3.6.1.-). Catalysed by XTP/dITP diphosphohydrolase: AB433_08510.
- dGMP <=> Deoxyguanosine. dGMP + H2O <=> Deoxyguanosine + Orthophosphate (R01968, EC 3.1.3.5). Catalysed by 5'-nucleotidase: AB433_00240; 5'/3'-nucleotidase: AB433_09880, AB433_18820.
- dGMP <=> dGDP. ATP + dGMP <=> ADP + dGDP (R02090, EC 2.7.4.8). Catalysed by guanylate kinase: AB433_07270.
- N6-Succino-2-amino-2'-deoxyadenylate => dZMP. N6-Succino-2-amino-2'-deoxyadenylate <=> dZMP + Fumarate (R12851, EC 4.3.2.2). Catalysed by adenylosuccinate lyase: AB433_06250.
- dZMP => dZDP. dZMP + ATP <=> dZDP + ADP (R12852, EC 2.7.4.8). Catalysed by guanylate kinase: AB433_07270.
- dZDP => dZTP. dZDP + ATP <=> dZTP + ADP (R12853, EC 2.7.4.6). Catalysed by nucleoside-diphosphate kinase: ndk.
- dGTP => Deoxyguanosine. dGTP + H2O <=> Deoxyguanosine + Triphosphate (R01856, EC 3.1.5.1). Catalysed by dGTPase: AB433_09620, AB433_12580.
- GTP => GMP. GTP + H2O <=> GMP + Diphosphate (R00426, EC 3.6.1.9). Catalysed by nucleoside triphosphate diphosphatase: mazG.
- GTP => Guanosine 3'-diphosphate 5'-triphosphate. ATP + GTP <=> AMP + Guanosine 3'-diphosphate 5'-triphosphate (R00429, EC 2.7.6.5). Catalysed by GTP diphosphokinase / guanosine-3',5'-bis(diphosphate) 3'-diphosphatase: AB433_09810.
- Guanosine 3'-diphosphate 5'-triphosphate <=> Guanosine 3',5'-bis(diphosphate). Guanosine 3'-diphosphate 5'-triphosphate + H2O <=> Guanosine 3',5'-bis(diphosphate) + Orthophosphate (R03409, EC 3.6.1.11, 3.6.1.40). Catalysed by exopolyphosphatase / guanosine-5'-triphosphate,3'-diphosphate pyrophosphatase: AB433_06490, AB433_16165.
- Guanosine 3',5'-bis(diphosphate) <=> GDP. Guanosine 3',5'-bis(diphosphate) + H2O <=> GDP + Diphosphate (R00336, EC 3.1.7.2). Catalysed by GTP diphosphokinase / guanosine-3',5'-bis(diphosphate) 3'-diphosphatase: AB433_09810.
- GTP => 3',5'-Cyclic GMP. GTP <=> 3',5'-Cyclic GMP + Diphosphate (R00434, EC 4.6.1.1). Catalysed by adenylate cyclase: AB433_09370.
- IDP <=> ITP. ATP + IDP <=> ADP + ITP (R00722, EC 2.7.4.6). Catalysed by nucleoside-diphosphate kinase: ndk.
- ITP => IMP. ITP + H2O <=> IMP + Diphosphate (R00720, EC 3.6.1.66). Catalysed by XTP/dITP diphosphohydrolase: AB433_08510; nucleoside triphosphate diphosphatase: mazG.
- ADP-ribose => D-Ribose 5-phosphate. ADP-ribose + H2O <=> AMP + D-Ribose 5-phosphate (R01054, EC 3.6.1.13, 3.6.1.-). Catalysed by ADP-ribose diphosphatase: AB433_02975.
- alpha-D-Ribose 1-phosphate <=> D-Ribose 5-phosphate (R01057, EC 5.4.2.2). Catalysed by phosphoglucomutase: AB433_14930.
- XTP => Xanthosine 5'-phosphate. XTP + H2O <=> Xanthosine 5'-phosphate + Diphosphate (R02720, EC 3.6.1.66). Catalysed by XTP/dITP diphosphohydrolase: AB433_08510.
- dIDP <=> dITP. ATP + dIDP <=> ADP + dITP (R03530, EC 2.7.4.6). Catalysed by nucleoside-diphosphate kinase: ndk.
- dITP => 2'-Deoxyinosine 5'-phosphate. dITP + H2O <=> 2'-Deoxyinosine 5'-phosphate + Diphosphate (R03531, EC 3.6.1.66). Catalysed by XTP/dITP diphosphohydrolase: AB433_08510.
- 3'-AMP => Adenosine. 3'-AMP + H2O <=> Adenosine + Orthophosphate (R01562, EC 3.1.3.6). Catalysed by 5'/3'-nucleotidase: AB433_09880, AB433_18820.
- Guanosine 3'-phosphate => Guanosine. Guanosine 3'-phosphate + H2O <=> Guanosine + Orthophosphate (R02148, EC 3.1.3.6). Catalysed by 5'/3'-nucleotidase: AB433_09880, AB433_18820.
- Sulfate => Adenylyl sulfate. ATP + Sulfate <=> Diphosphate + Adenylyl sulfate (R00529, EC 2.7.7.4). Catalysed by bifunctional enzyme CysN/CysC: AB433_04000; sulfate adenylyltransferase subunit 2: AB433_03995.
- Adenylyl sulfate => 3'-Phosphoadenylyl sulfate. ATP + Adenylyl sulfate <=> ADP + 3'-Phosphoadenylyl sulfate (R00509, EC 2.7.1.25). Catalysed by bifunctional enzyme CysN/CysC: AB433_04000.

Modules complete in this genome:
- De novo purine biosynthesis, PRPP + glutamine => IMP (M00048)
- Adenine ribonucleotide biosynthesis, IMP => ADP,ATP (M00049)
- Guanine ribonucleotide biosynthesis, IMP => GDP,GTP (M00050)
- Deoxyribonucleotide biosynthesis, ADP/GDP/CDP/UDP => dATP/dGTP/dCTP/dUTP (M00053)
- PRPP biosynthesis, ribose-5P => PRPP (M00005)
